# Nitrogen metabolism - Acetobacter pomorum
KEGG pathway apom00910
Organism: Acetobacter pomorum (Prokaryotes > Bacteria > Alphaproteobacteria > Acetobacter)
The steps and any description are KEGG's general ones. This genome's genes are matched to them by orthology.
Only part of this genome's gene assignments is listed here.
Class: Metabolism > Energy metabolism

The biological process of the nitrogen cycle is a complex interplay among different microorganisms catalyzing different reactions, where nitrogen is found in various oxidation states ranging from +5 in nitrate to -3 in ammonia. The core nitrogen cycle involves four reduction pathways and two oxidation pathways. Nitrogen fixation is the process of reducing atmospheric molecular nitrogen to ammonia, a biologically useful reduced form incorporated into amino acids and other vital compounds. The ability of fixing atmospheric nitrogen by the nitrogenase enzyme complex is present in restricted prokaryotes (diazotrophs). The other reduction pathways are assimilatory nitrate reduction and dissimilatory nitrate reduction both for conversion to ammonia, and denitrification. Denitrification is a respiration in which nitrate or nitrite is reduced as a terminal electron acceptor under low oxygen or anoxic conditions, producing gaseous nitrogen compounds (N2, NO and N2O) to the atmosphere. The two oxidation pathways are nitrification and anaerobic ammonium oxidation (anammox). Nitrification is the oxidation of ammonia (NH3) with oxygen into nitrite followed by the oxidation of nitrite into nitrate. The first step is performed by ammonia-oxidizing microorganisms (e.g., Nitrosomonas and Nitrosococcus) and the second step by nitrite-oxidizing microorganisms (e.g., Nitrobacter). Anammox is a biochemical process of oxidizing ammonium (NH4+) into dinitrogen gas (N2) using nitrite as an electron acceptor. It occurs in the anammoxosome, a membrane bound compartment inside the cytoplasm, of anammox bacteria (e.g., Planctomycetes).

## Reactions
* Nitric oxide => Nitrous oxide. 2 Nitric oxide + 2 Ferrocytochrome c + 2 H+ <=> Nitrous oxide + 2 Ferricytochrome c + H2O (R00294, EC 1.7.2.5). Catalysed by nitric oxide reductase subunit B: CPF11_13490.
* Nitrite => Ammonia. Ammonia + 3 NAD+ + 2 H2O <=> Nitrite + 3 NADH + 3 H+ (R00787, EC 1.7.1.15). Catalysed by nitrite reductase (NADH) large subunit: nirD (CPF11_13680).
* Ammonia => L-Glutamine. ATP + L-Glutamate + Ammonia <=> ADP + Orthophosphate + L-Glutamine (R00253, EC 6.3.1.2). Catalysed by glutamine synthetase: glnA (CPF11_04300).
* L-Glutamate <=> Ammonia. L-Glutamate + NADP+ + H2O <=> 2-Oxoglutarate + Ammonia + NADPH + H+ (R00248, EC 1.4.1.13). Catalysed by glutamate synthase (NADPH) large chain: CPF11_10310; glutamate synthase (NADPH) small chain: CPF11_10305.
* L-Glutamine => L-Glutamate. 2 L-Glutamate + NADP+ <=> L-Glutamine + 2-Oxoglutarate + NADPH + H+ (R00114, EC 1.4.1.13). Catalysed by glutamate synthase (NADPH) large chain: CPF11_10310; glutamate synthase (NADPH) small chain: CPF11_10305.
* CO2 => HCO3-. HCO3- + H+ <=> CO2 + H2O (R10092, EC 4.2.1.1). Catalysed by carbonic anhydrase: CPF11_04250.
* 2-Nitropropane => Nitrite. Ethylnitronate + Oxygen + Reduced FMN <=> Acetaldehyde + Nitrite + FMN + H2O (R00025, EC 1.13.12.16). Catalysed by nitronate monooxygenase: CPF11_12595.
* Formamide => Ammonia + Formate. Formamide + H2O <=> Formate + Ammonia (R00524, EC 3.5.1.49). Catalysed by formamidase: amiF (CPF11_06585).

## Other genes on the map
* CPF11_13670: NarK/NasA family nitrate transporter [K02575]
